Target: Gria2
Organism: Rattus norvegicus (translated from human by orthology)
Identifier: P19491
Protein name: Glutamate receptor 2

Regulation collected from pathway and interaction resources:
1. Phosphorylation at Ser661 by Prkca [PhosphoSite]
2. Phosphorylation at Ser683 by Prkca [SIGNOR; PMID 8848293]
3. Phosphorylation at Ser697 by Prkca [PhosphoSite]
4. Phosphorylation at Ser717 by Prkca [SIGNOR; PMID 8848293]
5. Phosphorylation at Ser863 by Prkca [PhosphoSite]
6. Phosphorylation at Tyr869 by Src [PhosphoSite]
7. Phosphorylation at Tyr873 by Src [PhosphoSite]
8. Phosphorylation at Tyr876 by Src [PhosphoSite, REACH, Sparser; PMID 15240807, 23576886, 24563706, 26807999]; Lyn [PhosphoSite, Sparser; PMID 30297624]
9. Phosphorylation at Ser880 by Prkca [HPRD, KEA, PhosphoSite, REACH, SIGNOR, Sparser, phosphoELM; PMID 10501226, 11007883, 12058067, 12805550, 11931741, 12631461, 16055064, 20696523, 22466122, 26807999, 27669991, 27847432, 30584244, 33450848]; Prkca [PhosphoSite]